One subsystem of EMBL GEMs Ferrovum myxofaciens P3G, a genome-scale metabolic model of Ferrovum myxofaciens P3G: 3 reactions and 2 genes.
The model file names no subsystems; reactions are grouped by the subsystem or pathway that their identifiers have in BiGG, VMH, KEGG or MetaCyc, so a group may be only a fragment of its pathway.

1. HSDx, EC 1.1.1.3
   L-Homoserine + NAD+ <=> L-Aspartate 4-semialdehyde + H+ + NADH  (cytosol)
   Genes: HO274_RS11185

2. L-allo-Threonine Aldolase, EC 4.1.2.5
   L-Allo-threonine => Acetaldehyde + Glycine  (cytosol)
   Genes: WP_031597720.1

3. Threonine aldolase, EC 4.1.2.5
   L-Threonine => Acetaldehyde + Glycine  (cytosol)
   Genes: WP_031597720.1

Genes: HO274_RS11185, WP_031597720.1

Subsystem: Glycine, serine, alanine, and threonine metabolism